Protein export - Lysobacter sp. TY2-98
KEGG pathway lyt03060
Organism: Lysobacter sp. TY2-98 (Prokaryotes > Bacteria > other Gammaproteobacteria > Lysobacter)
Genes are placed on KEGG's reference pathway by orthology. The organism may not use every step.
Class: Genetic Information Processing > Folding, sorting and degradation

The protein export is the active transport of proteins from the cytoplasm to the exterior of the cell, or to the periplasmic compartment in Gram-negative bacteria. The sec dependent pathway is the general protein export system that transports newly synthesized proteins into or across the cell membrane. The translocation channel is formed from a conserved trimeric membrane protein complex, called the Sec61/SecY complex. The twin-arginine translocation (Tat) pathway is another protein transport system that transports folded proteins in bacteria, archaea, and chloroplasts. Many Tat systems comprise three functionally different membrane proteins, TatA, TatB, and TatC, but TatA and TatE seem to have overlapping functions, with TatA having by far the more important role.

## Genes
  DWG18_09730: preprotein translocase subunit SecY [K03076]
  secE (DWG18_09895): preprotein translocase subunit SecE [K03073]
  DWG18_06210: preprotein translocase subunit SecG [K03075]
  secD (DWG18_03950): protein translocase subunit SecD [K03072]
  secF (DWG18_03955): protein translocase subunit SecF [K03074]
  DWG18_03945: preprotein translocase subunit YajC [K03210]
  DWG18_13555: membrane protein insertase YidC [K03217]
  DWG18_00830: preprotein translocase subunit SecA [K03070; EC 7.4.2.8]
  DWG18_14305: protein-export chaperone SecB [K03071]
  DWG18_06600: signal recognition particle protein [K03106; EC 3.6.5.4]
  ffs (DWG18_08580): signal recognition particle sRNA small type [K01983]
  DWG18_07030: signal recognition particle-docking protein FtsY [K03110]
  tatA (DWG18_13165): twin-arginine translocase TatA/TatE family subunit [K03116]
  tatB (DWG18_13170): twin-arginine translocase subunit TatB [K03117]
  tatC (DWG18_13175): twin-arginine translocase subunit TatC [K03118]
  lepB (DWG18_08420): signal peptidase I [K03100; EC 3.4.21.89]
  DWG18_06660: lipoprotein signal peptidase [K03101; EC 3.4.23.36]
